# Chromatin organisation > nucleosome remodeling > ISWI chromatin remodeling complexes > shared ATPase component (CHR11/CHR17)

Organism: Chlamydomonas reinhardtii
Source: MapMan bin assignment (PLAZA 5.0)

Genes assigned to this bin (1):
- CHLRE_12g508150v5 (uncharacterized protein)

Identifier: 12.4.2.1
Parent bin: Chromatin organisation > nucleosome remodeling > ISWI chromatin remodeling complexes
